Path2Models BMID000000141148: Tryptophan metabolism
Organism: Thermococcus sibiricus (strain MM 739 / DSM 12597)
2 reactions and 2 genes.
The model assigns no subsystems; reactions are grouped by the KEGG pathway of their KEGG reaction, so a group may be only a fragment of its pathway. Arrows are two-way because the pipeline did not curate directions.

1. Acetyl-CoA:acetyl-CoA C-acetyltransferase (MNXR341_i), EC 2.3.1.16, 2.3.1.9
   CoA + acetoacetyl-CoA(4-) ⇌ 2 acetyl-CoA(4-)  (intracellular)
   Genes: TSIB_RS03920 [TSIB_0800]

2. Indole-3-acetamide amidohydrolase (MNXR55042_i), EC 3.5.1.4
   H2O + indole-3-acetamide ⇌ NH4(+) + indole-3-acetate  (intracellular)
   Genes: MetaCyc_GHMS_880_MONOMER